A KEGG organism pathway
Organism: Methanolobus mangrovi (Prokaryotes > Archaea > Methanobacteriota > Methanolobus)
The steps and any description are KEGG's general ones. This genome's genes are matched to them by orthology.

Reaction sequence 1
Step 1: L-Serine <=> O-Acetyl-L-serine. L-Serine + Acetyl-CoA <=> O-Acetyl-L-serine + CoA (R00586, EC 2.3.1.30). Catalysed by serine O-acetyltransferase: epsC (RE476_10170).
Step 2: O-Acetyl-L-serine + Hydrogen sulfide => L-Cysteine. O-Acetyl-L-serine + Hydrogen sulfide <=> L-Cysteine + Acetate (R00897, EC 2.5.1.47). Catalysed by cysteine synthase: cysK (RE476_10165).

Reaction sequence 2 (genes listed for only part of it)
Step 1: L-Aspartate => 4-Phospho-L-aspartate. ATP + L-Aspartate <=> ADP + 4-Phospho-L-aspartate (R00480, EC 2.7.2.4). Catalysed by aspartate kinase: RE476_11905.
Step 2: 4-Phospho-L-aspartate => L-Aspartate 4-semialdehyde. L-Aspartate 4-semialdehyde + Orthophosphate + NADP+ <=> 4-Phospho-L-aspartate + NADPH + H+ (R02291, EC 1.2.1.11). Catalysed by aspartate-semialdehyde dehydrogenase: asd (RE476_10955).
Step 3: L-Aspartate 4-semialdehyde <=> L-Homoserine. L-Homoserine + NAD+ <=> L-Aspartate 4-semialdehyde + NADH + H+ (R01773, EC 1.1.1.3). Catalysed by homoserine dehydrogenase: RE476_05580. Alternatively: L-Homoserine + NADP+ <=> L-Aspartate 4-semialdehyde + NADPH + H+ (R01775, EC 1.1.1.3). Catalysed by homoserine dehydrogenase: RE476_05580.
Step 4: L-Homoserine <=> O-Succinyl-L-homoserine. Succinyl-CoA + L-Homoserine <=> CoA + O-Succinyl-L-homoserine (R01777, EC 2.3.1.46). Catalysed by homoserine O-acetyltransferase/O-succinyltransferase: RE476_02480.
Step 5: O-Succinyl-L-homoserine => L-Cystathionine. Reaction R03260. No gene is listed for this step.
Step 6: From the product of step 3: L-Homoserine => O-Phospho-L-homoserine. Reaction R01771. No gene is listed for this step.
Step 7: O-Phospho-L-homoserine => L-Cystathionine. Reaction R13363. No gene is listed for this step.
Step 8: L-Cystathionine => L-Homocysteine. Reaction R01286. No gene is listed for this step.
Step 9: L-Homocysteine => L-Methionine. 5-Methyltetrahydropteroyltri-L-glutamate + L-Homocysteine <=> Tetrahydropteroyltri-L-glutamate + L-Methionine (R04405, EC 2.1.1.14). Catalysed by 5-methyltetrahydropteroyltriglutamate--homocysteine methyltransferase: RE476_10315.

Further reactions
L-Methionine => S-Adenosyl-L-methionine. Orthophosphate + Diphosphate + S-Adenosyl-L-methionine <=> ATP + L-Methionine + H2O (R00177, EC 2.5.1.6). Catalysed by S-adenosylmethionine synthetase: RE476_07990, RE476_10835.
5'-Methylthioadenosine => S-Methyl-5-thio-D-ribose 1-phosphate. 5'-Methylthioadenosine + Orthophosphate <=> Adenine + S-Methyl-5-thio-D-ribose 1-phosphate (R01402, EC 2.4.2.28). Catalysed by 5'-methylthioadenosine phosphorylase: mtnP (RE476_08555).
S-Methyl-5-thio-D-ribose 1-phosphate <=> S-Methyl-5-thio-D-ribulose 1-phosphate (R04420, EC 5.3.1.23). Catalysed by methylthioribose-1-phosphate isomerase: RE476_12005.
Methanethiol => L-Methionine. O-Acetyl-L-homoserine + Methanethiol <=> L-Methionine + Acetate (R00651, EC 2.5.1.49). Catalysed by O-acetylhomoserine (thiol)-lyase: RE476_02485.
5'-Methylthioadenosine => 5'-S-Methyl-5'-thioinosine. 5'-Methylthioadenosine + H2O <=> 5'-S-Methyl-5'-thioinosine + Ammonia (R09660, EC 3.5.4.31). Catalysed by 5-methylthioadenosine/S-adenosylhomocysteine deaminase: RE476_06710.
5'-S-Methyl-5'-thioinosine => S-Methyl-5-thio-D-ribose 1-phosphate. 5'-S-Methyl-5'-thioinosine + Orthophosphate <=> Hypoxanthine + S-Methyl-5-thio-D-ribose 1-phosphate (R09668, EC 2.4.2.44). Catalysed by 5'-methylthioinosine phosphorylase: RE476_04420.
L-Aspartate 4-semialdehyde => L-Homocysteine. Hydrogen sulfide + L-Aspartate 4-semialdehyde + 2 Reduced ferredoxin + 2 H+ <=> L-Homocysteine + H2O + 2 Oxidized ferredoxin (R12505, EC 2.8.1.16). Catalysed by L-aspartate semialdehyde sulfurtransferase: RE476_05965; L-aspartate semialdehyde sulfurtransferase ferredoxin: RE476_05960.
L-Homocysteine => S-Inosyl-L-homocysteine. S-Inosyl-L-homocysteine + H2O <=> Inosine + L-Homocysteine (R12588, EC 3.13.1.9). Catalysed by S-inosyl-L-homocysteine hydrolase: RE476_06715.
S-Inosyl-L-homocysteine => S-Adenosyl-L-homocysteine. S-Adenosyl-L-homocysteine + H2O <=> S-Inosyl-L-homocysteine + Ammonia (R00193, EC 3.5.4.28). Catalysed by 5-methylthioadenosine/S-adenosylhomocysteine deaminase: RE476_06710.
L-Homoserine => O-Acetyl-L-homoserine. Acetyl-CoA + L-Homoserine <=> CoA + O-Acetyl-L-homoserine (R01776, EC 2.3.1.31). Catalysed by homoserine O-acetyltransferase/O-succinyltransferase: RE476_02480.
O-Acetyl-L-homoserine => L-Homocysteine. O-Acetyl-L-homoserine + Hydrogen sulfide <=> L-Homocysteine + Acetate (R01287, EC 2.5.1.49). Catalysed by O-acetylhomoserine (thiol)-lyase: RE476_02485.
O-Acetyl-L-homoserine => L-Homocysteine. O-Acetyl-L-homoserine + Thiosulfate + Thioredoxin + H+ <=> L-Homocysteine + Sulfite + Thioredoxin disulfide + Acetate (R02026). Catalysed by O-acetylhomoserine (thiol)-lyase: RE476_02485.
2-Oxobutanoate <=> (S)-2-Aminobutanoate. (S)-2-Aminobutanoate + 2-Oxoglutarate <=> 2-Oxobutanoate + L-Glutamate (R10991, EC 2.6.1.42). Catalysed by branched-chain amino acid aminotransferase: ilvE (RE476_09225).
3-Sulfino-L-alanine => 3-Sulfinylpyruvate. 3-Sulfino-L-alanine + 2-Oxoglutarate <=> 3-Sulfinylpyruvate + L-Glutamate (R02619, EC 2.6.1.1). Catalysed by aspartate aminotransferase: RE476_02040, RE476_09735.
L-Cysteine <=> Mercaptopyruvate. L-Cysteine + 2-Oxoglutarate <=> Mercaptopyruvate + Glutamate (R00896, EC 2.6.1.1). Catalysed by aspartate aminotransferase: RE476_02040, RE476_09735.
L-Cysteate <=> 3-Sulfopyruvate. L-Cysteate + 2-Oxoglutarate <=> 3-Sulfopyruvate + L-Glutamate (R02433, EC 2.6.1.1). Catalysed by aspartate aminotransferase: RE476_02040, RE476_09735.
3-Phosphonooxypyruvate <=> 3-Phospho-D-glycerate. 3-Phospho-D-glycerate + NAD+ <=> 3-Phosphonooxypyruvate + NADH + H+ (R01513, EC 1.1.1.95). Catalysed by D-3-phosphoglycerate dehydrogenase / 2-oxoglutarate reductase: serA (RE476_06005).
O-Phospho-L-serine => L-Cysteine. O-Phospho-L-serine + Hydrogen sulfide <=> L-Cysteine + Orthophosphate (R07274, EC 2.5.1.47). Catalysed by cysteine synthase: cysK.
(2R)-3-Sulfolactate <=> 3-Sulfopyruvate. (2R)-3-Sulfolactate + NAD+ <=> 3-Sulfopyruvate + NADH + H+ (R07136, EC 1.1.1.37). Catalysed by malate dehydrogenase: mdh (RE476_11795).

Compounds on the reference map, across all species
S-Adenosyl-L-methionine; S-Adenosyl-L-homocysteine; Pyruvate; L-Alanine; L-Aspartate; Glutathione; Sulfate; L-Serine; L-Methionine; Sulfite; L-Cysteine; 2-Oxobutanoate; L-Homocysteine; 5'-Methylthioadenosine; 3-Phospho-D-glycerate; L-Homoserine; Hydrogen sulfide; Methanethiol; L-Aspartate 4-semialdehyde; L-Cystine; L-Cysteate; 3-Sulfino-L-alanine; D-Cysteine; Mercaptopyruvate; O-Acetyl-L-serine; O-Phospho-L-serine; O-Acetyl-L-homoserine; O-Succinyl-L-homoserine; S-Adenosylmethioninamine; 4-Methylthio-2-oxobutanoic acid; 1-Aminocyclopropane-1-carboxylate; L-Homocystine; Thiocysteine; Dehydroalanine; L-Cystathionine; (S)-2-Aminobutanoate; L-Methionine S-oxide; 4-Phospho-L-aspartate; 5-Methylthio-D-ribose; N-Formylmethionine; 3-Phosphonooxypyruvate; S-Inosyl-L-homocysteine; S-Ribosyl-L-homocysteine; S-Methyl-5-thio-D-ribose 1-phosphate; S-Methyl-5-thio-D-ribulose 1-phosphate; Nicotianamine; Aminoacyl-L-methionine; S-Glutathionyl-L-cysteine; 3-Sulfinylpyruvate; 3-Sulfopyruvate; 3-Mercaptolactate; S-Sulfo-L-cysteine; Ethylene; 3-(Methylthio)propanoate; Sulfur dioxide; 1-Deoxy-D-xylulose 5-phosphate; HSO3-; (S)-3-Sulfolactate; (2R)-3-Sulfolactate; 1,2-Dihydroxy-5-(methylthio)pent-1-en-3-one; 2,3-Diketo-5-methylthiopentyl-1-phosphate; 2-Hydroxy-3-keto-5-methylthiopentenyl-1-phosphate; N-Acyl-L-homoserine lactone; 5'-S-Methyl-5'-thioinosine; gamma-L-Glutamyl-L-2-aminobutyrate; Ophthalmate; S-Methyl-1-thio-D-xylulose 5-phosphate

This pathway is Cysteine and methionine metabolism - Methanolobus mangrovi.
KEGG pathway mmav00270
Class: Metabolism > Amino acid metabolism

Cysteine and methionine are sulfur-containing amino acids. Cysteine is synthesized from serine through different pathways in different organism groups. In bacteria and plants, cysteine is converted from serine (via acetylserine) by transfer of hydrogen sulfide. In animals, methionine-derived homocysteine is used as sulfur source and its condensation product with serine (cystathionine) is converted to cysteine. Cysteine is metabolized to pyruvate in multiple routes. Methionine is an essential amino acid, which animals cannot synthesize. In bacteria and plants, methionine is synthesized from aspartate. S-Adenosylmethionine (SAM), synthesized from methionine and ATP, is a methyl group donor in many important transfer reactions including DNA methylation for regulation of gene expression. SAM may also be used to regenerate methionine in the methionine salvage pathway.

Modules complete in this genome
Cysteine biosynthesis, serine => cysteine (M00021)

Related pathways
Glycolysis / Gluconeogenesis; Alanine, aspartate and glutamate metabolism; Glycine, serine and threonine metabolism; Valine, leucine and isoleucine biosynthesis; Glutathione metabolism; Pyruvate metabolism; Propanoate metabolism; Pantothenate and CoA biosynthesis; Terpenoid backbone biosynthesis; Sulfur metabolism
